# Thiamine metabolism - Cellulomonas fengjieae
KEGG pathway cfen00730
Organism: Cellulomonas fengjieae (Prokaryotes > Bacteria > Actinomycetota > Cellulomonas)
Genes are placed on KEGG's reference pathway by orthology. The organism may not use every step.
Class: Metabolism > Metabolism of cofactors and vitamins

## Reactions
Thiamin monophosphate => Thiamin diphosphate. ATP + Thiamin monophosphate <=> ADP + Thiamin diphosphate (R00617, EC 2.7.4.16). Catalysed by thiamine-monophosphate kinase: KG102_11625.
Thiamin monophosphate => Thiamine. Thiamin monophosphate + H2O <=> Thiamine + Orthophosphate (R02135, EC 3.1.3.1, 3.1.3.100). Catalysed by alkaline phosphatase: phoA (KG102_02025); ribosome biogenesis GTPase / thiamine phosphate phosphatase: rsgA (KG102_04670), rsgA (KG102_14755).
Thiamin diphosphate => Thiamin monophosphate. Thiamin diphosphate + H2O <=> Thiamin monophosphate + Orthophosphate (R00615, EC 3.6.1.-). Catalysed by ribosome biogenesis GTPase / thiamine phosphate phosphatase: rsgA.
Thiamin diphosphate => Thiamin triphosphate. Thiamin diphosphate + ADP <=> Thiamin triphosphate + AMP (R11319, EC 2.7.4.3). Catalysed by adenylate kinase: KG102_13335.
D-Glyceraldehyde 3-phosphate + Pyruvate => 1-Deoxy-D-xylulose 5-phosphate. Pyruvate + D-Glyceraldehyde 3-phosphate <=> 1-Deoxy-D-xylulose 5-phosphate + CO2 (R05636, EC 2.2.1.7). Catalysed by 1-deoxy-D-xylulose-5-phosphate synthase: dxs (KG102_10040).
[Enzyme]-cysteine + L-Cysteine => [Enzyme]-S-sulfanylcysteine. [Enzyme]-cysteine + L-Cysteine <=> [Enzyme]-S-sulfanylcysteine + L-Alanine (R07460, EC 2.8.1.7). Catalysed by cysteine desulfurase: KG102_04185, KG102_10375.
